Carbapenem biosynthesis - Desulfosarcina ovata subsp. sediminis
KEGG pathway dov00332
Organism: Desulfosarcina ovata subsp. sediminis (Prokaryotes > Bacteria > Thermodesulfobacteriota > Desulfosarcina)
Genes are placed on KEGG's reference pathway by orthology. The organism may not use every step.
Class: Metabolism > Biosynthesis of other secondary metabolites

[Reactions]
* L-Glutamate => L-Glutamyl 5-phosphate. ATP + L-Glutamate <=> ADP + L-Glutamyl 5-phosphate (R00239, EC 2.7.2.11). Catalysed by glutamate 5-kinase: proB (DSCO28_51830).
* L-Glutamyl 5-phosphate => L-Glutamate 5-semialdehyde. L-Glutamate 5-semialdehyde + Orthophosphate + NADP+ <=> L-Glutamyl 5-phosphate + NADPH + H+ (R03313, EC 1.2.1.41). Catalysed by glutamate-5-semialdehyde dehydrogenase: proA (DSCO28_51820).
